Organism: Candidatus Ruthia endofausta. Proteins placed by automatic annotation (unreviewed entries).

Sub-pathway: D-alanine from L-alanine
Step 1 of 1: alanine racemase (EC 5.1.1.1). Genes: alr (HUE58_03275, A0A6N0HPD9)
  L-alanine = D-alanine [RHEA:20249]

Pathway: D-alanine biosynthesis (amino-acid biosynthesis) in Candidatus Ruthia endofausta.
